UMP biosynthesis via salvage pathway in Gordonia malaquae NBRC 108250

Class: Pyrimidine metabolism. Proteins placed by automatic annotation (unreviewed entries).

Sub-pathway: UMP from uracil
Step 1 of 1: uracil phosphoribosyltransferase (EC 2.4.2.9). Genes: upp (GM1_020_00710, M3UY41)
  UMP + diphosphate = 5-phospho-alpha-D-ribose 1-diphosphate + uracil [RHEA:13017]
